Organism: Thiomicrorhabdus xiamenensis. Proteins placed by automatic annotation (unreviewed entries).

Sub-pathway: 2-amino-4-hydroxy-6-hydroxymethyl-7,8-dihydropteridine diphosphate from 7,8-dihydroneopterin triphosphate
Step 3 of 4: dihydroneopterin aldolase (EC 4.1.2.25); 7,8-dihydroneopterin epimerase (EC 5.1.99.8). Genes: folB (HQN79_02525, A0A7D4TDB9)
  7,8-dihydroneopterin = 6-hydroxymethyl-7,8-dihydropterin + glycolaldehyde [RHEA:10540]
  7,8-dihydroneopterin = 7,8-dihydromonapterin [RHEA:45328]

Sub-pathway: 7,8-dihydrofolate from 2-amino-4-hydroxy-6-hydroxymethyl-7,8-dihydropteridine diphosphate and 4-aminobenzoate
Step 1 of 2: dihydropteroate synthase (EC 2.5.1.15). Genes: folP (HQN79_04430, A0A7D4T9W3)
  (7,8-dihydropterin-6-yl)methyl diphosphate + 4-aminobenzoate = 7,8-dihydropteroate + diphosphate [RHEA:19949]
Step 2 of 2: tetrahydrofolate synthase (EC 6.3.2.17); dihydrofolate synthase (EC 6.3.2.12). Genes: folC (HQN79_04395, A0A7D4SHW8)
  (6S)-5,6,7,8-tetrahydrofolyl-(gamma-L-Glu)(n) + L-glutamate + ATP = (6S)-5,6,7,8-tetrahydrofolyl-(gamma-L-Glu)(n+1) + ADP + phosphate + H(+) [RHEA:10580]
  7,8-dihydropteroate + L-glutamate + ATP = 7,8-dihydrofolate + ADP + phosphate + H(+) [RHEA:23584]
  10-formyltetrahydrofolyl-(gamma-L-Glu)(n) + L-glutamate + ATP = 10-formyltetrahydrofolyl-(gamma-L-Glu)(n+1) + ADP + phosphate + H(+) [RHEA:51904]
  (6R)-5,10-methylenetetrahydrofolyl-(gamma-L-Glu)(n) + L-glutamate + ATP = (6R)-5,10-methylenetetrahydrofolyl-(gamma-L-Glu)(n+1) + ADP + phosphate + H(+) [RHEA:51912]

Sub-pathway: 5,6,7,8-tetrahydrofolate from 7,8-dihydrofolate
Step 1 of 1: dihydrofolate reductase (EC 1.5.1.3). Genes: folA (HQN79_03550, A0A7D4P0R0)
  (6S)-5,6,7,8-tetrahydrofolate + NADP(+) = 7,8-dihydrofolate + NADPH + H(+) [RHEA:15009]

Not placed at a step:
Other members. Genes: folK (HQN79_08555, A0A7D4P5E3)

Pathway: tetrahydrofolate biosynthesis (cofactor biosynthesis) in Thiomicrorhabdus xiamenensis.
